Organism: Daucus carota
Source: MapMan bin assignment (PLAZA 5.0)

Genes assigned to this bin (2):
- DCAR_016752
- DCAR_007407

MapMan bin: Lipid metabolism > lipid degradation > sphingolipid degradation > ceramidase activities > neutral ceramidase (NCER)
Identifier: 5.7.5.2.1
Parent bin: Lipid metabolism > lipid degradation > sphingolipid degradation > ceramidase activities
